MapMan bin: DNA damage response > homologous recombination repair (HR) > BRCC DNA-damage response complex > component NBA1
Species: Oryza sativa Kitaake
Database: MapMan bin assignment (PLAZA 5.0)
Identifier: 14.3.2.5
Parent bin: DNA damage response > homologous recombination repair (HR) > BRCC DNA-damage response complex

Genes assigned to this bin (1):
- OsKitaake06g036000
